MapMan bin: Protein modification > cysteine disulfide formation > endoplasmic reticulum
Species: Miscanthus sinensis
Database: MapMan bin assignment (PLAZA 5.0)
Identifier: 18.12.1
Parent bin: Protein modification > cysteine disulfide formation
Child terms with annotated genes: Protein modification > cysteine disulfide formation > endoplasmic reticulum > thiol-disulfide oxidoreductase (ERO) (2); Protein modification > cysteine disulfide formation > endoplasmic reticulum > protein disulfide isomerase (PDI-M) (2); Protein modification > cysteine disulfide formation > endoplasmic reticulum > protein disulfide isomerase (PDI-B) (4); Protein modification > cysteine disulfide formation > endoplasmic reticulum > protein disulfide isomerase (PDI-L) (7); Protein modification > cysteine disulfide formation > endoplasmic reticulum > protein disulfide isomerase (PDI-A) (8); Protein modification > cysteine disulfide formation > endoplasmic reticulum > protein disulfide isomerase (PDI-S) (4)

Protein modification > cysteine disulfide formation > endoplasmic reticulum > thiol-disulfide oxidoreductase (ERO) (2):
Misin02G080200, Misin01G089700

Protein modification > cysteine disulfide formation > endoplasmic reticulum > protein disulfide isomerase (PDI-M) (2):
- Misin03G206500
- Misin04G205400

Protein modification > cysteine disulfide formation > endoplasmic reticulum > protein disulfide isomerase (PDI-B) (4):
Misin07G371000, Misin08G161000, Misin11G080900, Misin12G081900

Protein modification > cysteine disulfide formation > endoplasmic reticulum > protein disulfide isomerase (PDI-L) (7):
Misin19G053100 Misin07G000300 Misin12G086600 Misin09G064200 Misin10G058400 Misin11G083400 Misin07G000700

Protein modification > cysteine disulfide formation > endoplasmic reticulum > protein disulfide isomerase (PDI-A) (8):
- Misin04G205400
- Misin05G149600
- Misin17G062500
- Misin02G389700
- Misin03G206500
- Misin16G061500
- Misin06G139000
- Misin02G382500

Protein modification > cysteine disulfide formation > endoplasmic reticulum > protein disulfide isomerase (PDI-S) (4):
Misin16G061500 Misin17G062500 Misin05G149600 Misin06G139000
